ranitidine pharmacodynamics pathway
Heterocephalus glaber, Rat Genome Database Pathway Ontology annotations

The pathway of ranitidine-target interaction and of the biochemical or physiological responses to drug. The drug is a specific antagonist H2 receptor and it is used for the treatment of various acid disorders. Genetic variations can cause differences in the response of the organism to the drug.

Identifier: PW:0001845
Parent terms: is a ranitidine drug pathway
Evidence codes: ISO sequence orthology

Genes annotated directly: ISO from SMPDB (10):
Chrm3, Ca1, Atp4b, Hrh2, Slc26a3, Clic2, Sst, Gast, Cckbr, Atp4a
